# Apelin signaling pathway - Ailuropoda melanoleuca (giant panda)
KEGG pathway aml04371
Organism: Ailuropoda melanoleuca (giant panda) (Eukaryotes > Animals > Mammals > Carnivora)
Projected from a reference pathway through KEGG orthologs, so not all of it need apply to this organism.
Class: Environmental Information Processing > Signal transduction

Apelin is an endogenous peptide capable of binding the apelin receptor (APJ), which was originally described as an orphan G-protein-coupled receptor. Apelin and APJ are widely expressed in various tissues and organ systems. They are implicated in different key physiological processes such as angiogenesis, cardiovascular functions, cell proliferation and energy metabolism regulation. On the other hand, this ligand receptor couple is also involved in several pathologies including diabetes, obesity, cardiovascular disease and cancer.

Interactions and regulation (reference wiring, genes placed by orthology):
  The complex of NOTCH3 + JAG1 induces expression of CCND1.
  APLN/APELA activates APLNR.
  APLN/APELA represses expression of TGFBR1 and SERPINE1.
  APLNR binds GNAI3 group (GNAI3, GNAI2, GNAI1, GNB1, GNB2, GNB3, GNB4, GNB5, GNG2, GNG3, GNG4, GNG5, GNG7, GNG8, GNG10, GNG11, GNG14, GNG12, GNG13, GNGT1, GNGT2, 105236905 [GNG10]), GNAQ group (GNAQ, GNB1, GNB2, GNB3, GNB4, GNB5, GNG2, GNG3, GNG4, GNG5, GNG7, GNG8, GNG10, GNG11, GNG14, GNG12, GNG13, GNGT1, GNGT2, 105236905 [GNG10]) and GNA13 group (GNA13, GNB1, GNB2, GNB3, GNB4, GNB5, GNG2, GNG3, GNG4, GNG5, GNG7, GNG8, GNG10, GNG11, GNG14, GNG12, GNG13, GNGT1, GNGT2, 105236905 [GNG10]).
  APLNR indirectly induces expression of PIK3C3/PIK3R4.
  GNAI3 group activates PIK3CG/PIK3R5/PIK3R6 and PRKCE.
  GNAI3 group inhibits ADCY1 group (ADCY1, ADCY2, ADCY3, ADCY4, ADCY5, ADCY6, ADCY7, ADCY8, ADCY9, ADCY10, 100468881 [ADCY10]).
  PRKCE activates HRAS group (HRAS, KRAS, NRAS, RRAS, RRAS2, MRAS), SLC9A1 and MYLK2 group (MYLK2, MYLK4, MYLK3, MYLK).
  MYLK2 group activates MYL2 group (MYL2, MYL3, MYL4, 117799519 [MYL3]) by phosphorylation.
  HRAS group activates RAF1.
  RAF1 activates MAP2K1/MAP2K2 by phosphorylation.
  MAP2K1/MAP2K2 activates MAPK1/MAPK3 by phosphorylation.
  MAPK1/MAPK3 activates RPS6KB2/RPS6KB1 by phosphorylation.
  MAPK1/MAPK3 activates SLC9A1.
  RPS6KB2/RPS6KB1 activates RPS6.
  ADCY1 group activates 3',5'-Cyclic AMP.
  3',5'-Cyclic AMP activates PRKACA/PRKACB.
  PRKACA/PRKACB activates LIPE by phosphorylation.
  PIK3CG/PIK3R5/PIK3R6 acts indirectly on AKT1/AKT2/AKT3 (phosphorylation).
  AKT1/AKT2/AKT3 activates NOS1/NOS2/NOS3, MAPK1/MAPK3 and PDE3B by phosphorylation.
  AKT1/AKT2/AKT3 indirectly activates MTOR.
  NOS1/NOS2/NOS3 activates Nitric oxide.
  MTOR activates RPS6KB2/RPS6KB1 by phosphorylation.
  MAPK1/MAPK3 activates RPS6KB2/RPS6KB1.
  MAPK1/MAPK3 induces expression of EGR1 and JAG1.
  JAG1 binds NOTCH3.
  EGR1 induces expression of SPP1.
  PDE3B inhibits 3',5'-Cyclic AMP.
  GNAQ group activates PRKAA1 group (PRKAA1, PRKAA2, PRKAB1, PRKAB2, PRKAG3, PRKAG1, PRKAG2), HRAS group and PLCB3 group (PLCB3, PLCB2, PLCB4, PLCB1).
  PLCB3 group activates D-myo-Inositol 1,4,5-trisphosphate and Diacylglycerol.
  Diacylglycerol activates PRKCE.
  D-myo-Inositol 1,4,5-trisphosphate activates ITPR1/ITPR2/ITPR3 and RYR1/RYR2/RYR3.
  RYR1/RYR2/RYR3 activates Calcium cation.
  Calcium cation activates CALM2 group (CALM2, CALM3, CALML6, CALML4, CALM1, 100484519 [CALM], 100484770 [CALM], 117799706 [CALM]).
  CALM2 group activates MYLK2 group and NOS1/NOS2/NOS3.
  PRKAA1 group induces expression of PLIN1.
  PRKAA1 group indirectly induces expression of PPARGC1A.
  PRKAA1 group indirectly represses expression of SPHK1/SPHK2.
  PPARGC1A induces expression of UCP1, NRF1 and TFAM.
  SPHK1/SPHK2 activates Sphingosine 1-phosphate.
  PIK3C3/PIK3R4 binds BECN1/BECN2.
  BECN1/BECN2 activates MAP1LC3A group (MAP1LC3A, MAP1LC3C, MAP1LC3B, 117803533 [MAP1LC]).
  GNA13 group indirectly activates CAMK4.
  CAMK4 inhibits HDAC5/HDAC4 by phosphorylation.
  HDAC5/HDAC4 represses expression of MEF2A group (MEF2A, MEF2B, MEF2C, MEF2D).
  TGFBR1 activates SMAD2/SMAD3.
  SMAD2/SMAD3 binds SMAD4.
  SERPINE1 inhibits PLAT.
  PLAT inhibits Fibrin.
  The complex of SMAD4 + SMAD2/SMAD3 induces expression of SPHK1/SPHK2, ACTA2 and CCN2.
  The complex of SMAD4 + SMAD2/SMAD3 represses expression of CDH1/105240970 [CDH1].
  AGTR1 activates SERPINE1.

Genes:
  PRKAB1 (100463656): 5'-AMP-activated protein kinase subunit beta-1 [K07199]
  NOTCH3 (100463860): neurogenic locus notch homolog protein 3-like [K20995]
  NRAS (100464196): GTPase NRas-like [K07828]
  MEF2C (100464632): myocyte enhancer factor 2C [K04454]
  GNAQ (100464853): guanine nucleotide-binding protein G(q) subunit alpha-like [K04634]
  RPS6KB2 (100464998): ribosomal protein S6 kinase, 70kDa, polypeptide 2 [K04688; EC 2.7.11.1]
  SMAD4 (100465063): mothers against decapentaplegic homolog 4-like [K04501]
  PLCB3 (100465232): phospholipase C, beta 3 (phosphatidylinositol-specific) [K05858; EC 3.1.4.11]
  PIK3C3 (100465351): phosphatidylinositol 3-kinase, catalytic subunit type 3 [K00914; EC 2.7.1.137]
  MEF2A (100465529): myocyte-specific enhancer factor 2A isoform X1 [K09260]
  MAP2K2 (100465700): dual specificity mitogen-activated protein kinase kinase 2-like [K04369; EC 2.7.12.2]
  AKT1 (100465793): RAC-alpha serine/threonine-protein kinase-like [K04456; EC 2.7.11.1]
  MYL3 (100466054): myosin light chain 3 [K12749]
  GNAI3 (100466408): guanine nucleotide-binding protein G(i) subunit alpha [K04630]
  CCN2 (100466591): connective tissue growth factor-like [K06827]
  ADCY7 (100466965): adenylate cyclase type 7-like [K08047; EC 4.6.1.1]
  SMAD2 (100467069): SMAD family member 2 [K04500]
  ADCY10 (100467117): adenylate cyclase type 10-like [K11265; EC 4.6.1.1]
  ITPR1 (100467161): inositol 1 [K04958]
  GNB5 (100467255): guanine nucleotide binding protein (G protein), beta 5 [K04539]
  RRAS (100467568): ras-related protein R-Ras-like [K07829]
  NOS1 (100468087): nitric oxide synthase 1 (neuronal) [K13240; EC 1.14.13.39]
  PRKAG3 (100468143): 5'-AMP-activated protein kinase subunit gamma-3 isoform X1 [K07200]
  GNG4 (100468197): guanine nucleotide-binding protein G(I)/G(S)/G(O) subunit gamma-4-like [K04541]
  HDAC5 (100468249): histone deacetylase 5 isoform X1 [K11406; EC 3.5.1.98]
  PRKACA (100468252): cAMP-dependent protein kinase catalytic subunit alpha-like [K04345; EC 2.7.11.11]
  MAP1LC3A (100468657): microtubule-associated proteins 1A/1B light chain 3A [K10435]
  AKT2 (100468763): v-akt murine thymoma viral oncogene homolog 2 [K04456; EC 2.7.11.1]
  100468881: adenylate cyclase type 10-like [K11265; EC 4.6.1.1]
  PRKCE (100468967): protein kinase C, epsilon [K18050; EC 2.7.11.13]
  MYLK2 (100469244): myosin light chain kinase 2 [K00907; EC 2.7.11.18]
  SLC8A2 (100469610): sodium/calcium exchanger 2-like [K05849]
  PRKACB (100469628): cAMP-dependent protein kinase catalytic subunit beta-like [K04345; EC 2.7.11.11]
  CCND1 (100469787): g1/S-specific cyclin-D1-like [K04503]
  MAPK1 (100470035): mitogen-activated protein kinase 1-like [K04371; EC 2.7.11.24]
  NOS2 (100470060): nitric oxide synthase [K13241; EC 1.14.13.39]
  PRKAA1 (100470115): protein kinase, AMP-activated, alpha 1 catalytic subunit [K07198; EC 2.7.11.31]
  MRAS (100470119): ras-related protein M-Ras-like [K07831]
  PIK3CG (100470322): phosphatidylinositol-4 [K21289; EC 2.7.1.153]
  ACTA2 (100470496): actin, aortic smooth muscle [K12313]
  MEF2D (100470892): myocyte-specific enhancer factor 2D isoform X1 [K09262]
  CALM2 (100470909): calmodulin-like [K02183]
  RYR1 (100471044): ryanodine receptor 1-like [K04961]
  MTOR (100471122): mechanistic target of rapamycin (serine/threonine kinase) [K07203; EC 2.7.11.1]
  ADCY3 (100471164): adenylate cyclase 8 (brain) [K08043; EC 4.6.1.1]
  AGTR1 (100471220): angiotensin II receptor, type 1 [K04166]
  PPARGC1A (100471439): peroxisome proliferator-activated receptor gamma coactivator 1-alpha [K07202]
  GNG8 (100471622): guanine nucleotide-binding protein G(I)/G(S)/G(O) subunit gamma-8-like [K04544]
  ITPR3 (100471747): inositol 1 [K04960]
  SLC8A3 (100471755): solute carrier family 8 (sodium/calcium exchanger), member 3 [K05849]
  GNAI2 (100471767): guanine nucleotide binding protein (G protein), alpha inhibiting activity polypeptide 2 [K04630]
  PLAT (100471928): tissue-type plasminogen activator-like [K01343; EC 3.4.21.68]
  ADCY4 (100471940): adenylate cyclase 4 [K08044; EC 4.6.1.1]
  CALM3 (100472122): calmodulin-like [K02183]
  MAPK3 (100472388): mitogen-activated protein kinase 3-like [K04371; EC 2.7.11.24]
  ADCY1 (100472777): adenylate cyclase type 1-like [K08041; EC 4.6.1.1]
  CAMK4 (100473015): calcium/calmodulin-dependent protein kinase IV [K05869; EC 2.7.11.17]
  ADCY2 (100473195): adenylate cyclase 2 (brain) [K08042; EC 4.6.1.1]
  MYLK4 (100473453): myosin light chain kinase family member 4-like [K00907; EC 2.7.11.18]
  BECN1 (100473538): beclin-1-like [K08334]
  SPHK1 (100473787): sphingosine kinase 1-like [K04718; EC 2.7.1.91]
  HRAS (100473836): GTPase HRas-like [K02833]
  JAG1 (100474031): jagged 1 [K06052]
  ADCY8 (100474121): adenylate cyclase 8 (brain) [K08048; EC 4.6.1.1]
  MYLK3 (100474254): myosin light chain kinase 3 [K00907; EC 2.7.11.18]
  GNA13 (100474482): guanine nucleotide binding protein (G protein), alpha 13 [K04639]
  100474541: sodium/calcium exchanger 1-like [K05849]
  PRKAG1 (100474747): 5'-AMP-activated protein kinase subunit gamma-1 isoform X1 [K07200]
  PLCB2 (100474779): phospholipase C, beta 2 [K05858; EC 3.1.4.11]
  GNB1 (100474825): guanine nucleotide-binding protein G(I)/G(S)/G(T) subunit beta-1-like [K04536]
  PLIN1 (100474892): LOW QUALITY PROTEIN: perilipin-1 [K08768]
  RPS6 (100475057): ribosomal protein S6 [K02991]
  MYL4 (100475266): myosin light chain 4 isoform X4 [K12750]
  GNG11 (100475394): guanine nucleotide-binding protein G(I)/G(S)/G(O) subunit gamma-11-like [K04546]
  GNB3 (100475485): guanine nucleotide-binding protein G(I)/G(S)/G(T) subunit beta-3-like [K07825]
  SPP1 (100475539): osteopontin-like [K06250]
  CDH1 (100475573): cadherin-1-like [K05689]
  GNGT1 (100475635): guanine nucleotide-binding protein G(T) subunit gamma-T1-like [K04548]
  TGFBR1 (100475698): TGF-beta receptor type-1-like [K04674; EC 2.7.11.30]
  PRKAB2 (100475764): 5'-AMP-activated protein kinase subunit beta-2 isoform X2 [K07199]
  APLNR (100476068): apelin receptor-like [K04174]
  GNG13 (100476214): guanine nucleotide-binding protein G(I)/G(S)/G(O) subunit gamma-13-like [K04547]
  APLN (100476463): uncharacterized LOC100476463 [K05225]
  ADCY9 (100476495): adenylate cyclase 9 [K08049; EC 4.6.1.1]
  GNGT2 (100476550): guanine nucleotide-binding protein G(I)/G(S)/G(O) subunit gamma-T2-like [K04549]
  RYR2 (100476576): ryanodine receptor 2 (cardiac) [K04962]
  ADCY6 (100476922): adenylate cyclase type 6 isoform X2 [K08046; EC 4.6.1.1]
  GNG5 (100476938): guanine nucleotide-binding protein G(I)/G(S)/G(O) subunit gamma-5-like [K04542]
  PIK3R5 (100477067): phosphoinositide 3-kinase regulatory subunit 5-like [K21290]
  GNG14 (100477221): guanine nucleotide-binding protein G(I)/G(S)/G(O) subunit gamma-12-like [K04347]
  GNG12 (100477225): guanine nucleotide-binding protein G(I)/G(S)/G(O) subunit gamma-12 isoform X1 [K04347]
  PIK3R6 (100477324): phosphoinositide 3-kinase regulatory subunit 6 [K21290]
  NRF1 (100477530): nuclear respiratory factor 1 isoform X1 [K11831]
  MAP1LC3C (100477810): microtubule-associated proteins 1A/1B light chain 3C [K10435]
  ITPR2 (100477888): inositol 1,4,5-trisphosphate receptor, type 2 [K04959]
  MAP2K1 (100478039): mitogen-activated protein kinase kinase 1 [K04368; EC 2.7.12.2]
  HDAC4 (100478591): histone deacetylase 4 [K11406; EC 3.5.1.98]
  CALML6 (100478600): calmodulin-like protein 6-like [K02183]
  SLC9A1 (100478707): solute carrier family 9, subfamily A (NHE1, cation proton antiporter 1), member 1 [K05742]
  CALML4 (100478732): LOW QUALITY PROTEIN: calmodulin-like protein 4 [K02183]
  SMAD3 (100479304): mothers against decapentaplegic homolog 3-like [K04500, K23605]
  SPHK2 (100479407): sphingosine kinase 2 [K04718; EC 2.7.1.91]
  TFAM (100479452): transcription factor A, mitochondrial [K11830]
  MEF2B (100479541): myocyte-specific enhancer factor 2B isoform X1 [K09261]
  LIPE (100479605): hormone-sensitive lipase isoform X1 [K07188; EC 3.1.1.79]
  UCP1 (100479696): mitochondrial brown fat uncoupling protein 1 isoform X1 [K08769]
  GNB4 (100480040): guanine nucleotide binding protein (G protein), beta polypeptide 4 [K04538]
  PRKAG2 (100480315): 5'-AMP-activated protein kinase subunit gamma-2 isoform X1 [K07200]
  AKT3 (100480414): v-akt murine thymoma viral oncogene homolog 3 (protein kinase B, gamma) [K04456; EC 2.7.11.1]
  PLCB4 (100480603): phospholipase C, beta 4 [K05858; EC 3.1.4.11]
  CALM1 (100481177): calmodulin-like [K02183]
  RYR3 (100481196): ryanodine receptor 3 [K04963]
  MYLK (100481263): myosin light chain kinase [K00907; EC 2.7.11.18]
  PRKAA2 (100481376): 5'-AMP-activated protein kinase catalytic subunit alpha-2-like [K07198; EC 2.7.11.31]
  PLCB1 (100481755): phospholipase C, beta 1 (phosphoinositide-specific) [K05858; EC 3.1.4.11]
  GNG2 (100482029): guanine nucleotide-binding protein G(I)/G(S)/G(O) subunit gamma-2-like [K07826]
  RAF1 (100482255): v-raf-1 murine leukemia viral oncogene homolog 1 [K04366; EC 2.7.11.1]
  ADCY5 (100482519): adenylate cyclase 5 [K08045; EC 4.6.1.1]
  PDE3B (100482771): phosphodiesterase 3B, cGMP-inhibited [K13296; EC 3.1.4.17]
  GNG7 (100483125): guanine nucleotide-binding protein G(I)/G(S)/G(O) subunit gamma-7-like [K04543]
  EGR1 (100483196): early growth response protein 1 [K09203]
  GNG3 (100483209): guanine nucleotide-binding protein G(I)/G(S)/G(O) subunit gamma-3-like [K04540]
  SERPINE1 (100483472): plasminogen activator inhibitor 1-like [K03982]
  MYL2 (100483724): myosin regulatory light chain 2 [K10351]
  KRAS (100483919): GTPase KRas-like [K07827]
  NOS3 (100483990): nitric oxide synthase [K13242; EC 1.14.13.39]
  MAP1LC3B (100484167): microtubule-associated proteins 1A/1B light chain 3B [K10435]
  100484519: calmodulin-like [K02183]
  GNB2 (100484553): guanine nucleotide-binding protein G(I)/G(S)/G(T) subunit beta-2-like [K04537]
  PIK3R4 (100484642): phosphoinositide-3-kinase, regulatory subunit 4 [K08333; EC 2.7.11.1]
  100484770: calmodulin-like protein 3-like [K02183]
  RPS6KB1 (100484786): ribosomal protein S6 kinase, 70kDa, polypeptide 1 [K04688; EC 2.7.11.1]
  GNAI1 (100484933): guanine nucleotide-binding protein G(i) subunit alpha-1-like [K04630]
  RRAS2 (105235280): ras-related protein R-Ras2 isoform X1 [K07830]
  GNG10 (105236417): guanine nucleotide-binding protein G(I)/G(S)/G(O) subunit gamma-10 [K04545]
  105236905: guanine nucleotide-binding protein G(I)/G(S)/G(O) subunit gamma-10 [K04545]
  BECN2 (105237277): beclin-2 [K08334]
  105240970: LOW QUALITY PROTEIN: cadherin-1 [K05689]
  APELA (105241146): apelin receptor early endogenous ligand [K25355]
  117799519: myosin light chain 1, cardiac muscle [K12749]
  117799706: calmodulin-alpha-like [K02183]
  117803533: microtubule-associated proteins 1A\/1B light chain 3C-like [K10435]

Compounds on the reference map, across all species:
Calcium cation; H+; Diacylglycerol; Fibrin; Nitric oxide; 3',5'-Cyclic AMP; D-myo-Inositol 1,4,5-trisphosphate; Sodium cation; Sphingosine 1-phosphate

Related pathways:
  MAPK signaling pathway; Calcium signaling pathway; Autophagy - animal; mTOR signaling pathway; PI3K-Akt signaling pathway; AMPK signaling pathway; Vascular smooth muscle contraction; Tight junction; Regulation of lipolysis in adipocytes
